Organism: Ictidomys tridecemlineatus
Source: Rat Genome Database Pathway Ontology annotations
Evidence codes: ISO sequence orthology

Genes annotated directly (13):
- Akt2 (AKT serine/threonine kinase 2): severity, ISO PMID:22146979
- Tp53 (tumor protein p53): ISO PMID:19078924
- Pten (phosphatase and tensin homolog): ISO PMID:19078924
- Kras (KRAS proto-oncogene, GTPase): ISO PMID:19078924
- Bad (BCL2 associated agonist of cell death): ISO PMID:12790783
- Apc (APC regulator of Wnt signaling pathway): ISO PMID:12439748
- Casp9 (caspase 9): ISO PMID:17121923
- Ctnnb1 (catenin beta 1): ISO PMID:19078924
- Erbb2 (erb-b2 receptor tyrosine kinase 2): ISO PMID:19078924
- Msh6 (mutS homolog 6): ISO PMID:19078924
- Axin2 (axin 2): ISO PMID:25144715
- Pik3ca (phosphatidylinositol-4,5-bisphosphate 3-kinase catalytic subunit alpha): ISO PMID:19078924
- Mlh1 (mutL homolog 1): ISO PMID:19078924

Pathway: endometrial cancer pathway
Endometrial cancer affects the lining of the uterus, or endometrium. Hormonal and genetic alterations play a role in the development of this carcinoma type. Mutations in genes acting in several pathways have been associated with the condition and its types.
Identifier: PW:0000611
Parent terms: is a urogenital cancer pathway
